A KEGG organism pathway
Organism: Osmerus eperlanus (European smelt) (Eukaryotes > Animals > Fishes > other Teleostei)
Derived from the reference map by orthology, which does not show that the pathway is active here.

Reaction sequence 1 (genes listed for only part of it):
(1) UDP-glucose <=> UDP-glucuronate. UDP-glucose + H2O + 2 NAD+ <=> UDP-glucuronate + 2 NADH + 2 H+ (R00286, EC 1.1.1.22). Catalysed by UDPglucose 6-dehydrogenase: 134013638, ugdh (134034281).
(2) UDP-glucuronate <=> beta-D-Glucuronoside. UDP-glucuronate + ROH <=> UDP + beta-D-Glucuronoside (R01383, EC 2.4.1.17). Catalysed by glucuronosyltransferase: 134016462, 134016463, 134016466, 134021530, 134028548, 134031083.
(3) beta-D-Glucuronoside => D-Glucuronate. H2O + beta-D-Glucuronoside <=> D-Glucuronate + Alcohol (R01478, EC 3.2.1.31). Catalysed by beta-glucuronidase: gusb (134040130).
(4) D-Glucuronate <=> L-Gulonate. L-Gulonate + NADP+ <=> D-Glucuronate + NADPH + H+ (R01481, EC 1.1.1.2). Catalysed by alcohol dehydrogenase (NADP+): akr1a1a (134011897), akr1a1b (134012842).
(5) L-Gulonate <=> 3-Dehydro-L-gulonate. L-Gulonate + NAD+ <=> 3-Dehydro-L-gulonate + NADH + H+ (R02640, EC 1.1.1.45). Catalysed by L-gulonate 3-dehydrogenase: cryl1 (134017706).
(6) 3-Dehydro-L-gulonate <=> L-Xylulose. Reaction R01905. No gene is listed for this step.
(7) L-Xylulose <=> Xylitol. Xylitol + NADP+ <=> L-Xylulose + NADPH + H+ (R01904, EC 1.1.1.10). Catalysed by L-xylulose reductase: dcxr (134031255).
(8) Xylitol <=> D-Xylulose. Xylitol + NAD+ <=> D-Xylulose + NADH + H+ (R01896, EC 1.1.1.14). Catalysed by L-iditol 2-dehydrogenase: sord (134027805).
(9) D-Xylulose <=> D-Xylulose 5-phosphate. ATP + D-Xylulose <=> ADP + D-Xylulose 5-phosphate (R01639, EC 2.7.1.17). Catalysed by xylulokinase: xylb (134034820).

Further reactions:
- D-Glucose 1-phosphate => UDP-glucose. UTP + D-Glucose 1-phosphate <=> Diphosphate + UDP-glucose (R00289, EC 2.7.7.9). Catalysed by UTP--glucose-1-phosphate uridylyltransferase: 134008434, ugp2b (134022158).
- D-Glucuronate <=> D-Glucuronate 1-phosphate. ATP + D-Glucuronate <=> ADP + D-Glucuronate 1-phosphate (R01476, EC 2.7.1.43). Catalysed by glucuronokinase: gkup (134028836).
- D-Xylose => D-Xylonolactone. D-Xylose + NADP+ <=> D-Xylonolactone + NADPH + H+ (R01430, EC 1.1.1.179). Catalysed by dihydrodiol dehydrogenase / D-xylose 1-dehydrogenase (NADP): dhdh.2 (134028462).
- D-Xylose <=> D-Xylulose (R01432, EC 5.3.1.5). Catalysed by xylose isomerase: 134023948.
- D-Ribulose 5-phosphate <=> D-Xylulose 5-phosphate (R01529, EC 5.1.3.1). Catalysed by ribulose-phosphate 3-epimerase: rpe (134017518).
- D-Ribulose <=> D-Ribulose 5-phosphate. ATP + D-Ribulose <=> ADP + D-Ribulose 5-phosphate (R01526, EC 2.7.1.47). Catalysed by D-ribulokinase: fggy (134036103).
- D-Ribitol 5-phosphate <=> CDP-ribitol. CTP + D-Ribitol 5-phosphate <=> Diphosphate + CDP-ribitol (R02921, EC 2.7.7.40). Catalysed by D-ribitol-5-phosphate cytidylyltransferase: crppa (134023313).

The pathway described above: Pentose and glucuronate interconversions - Osmerus eperlanus (European smelt)
KEGG pathway oep00040
Class: Metabolism > Carbohydrate metabolism

Modules complete in this genome:
- Glucuronate pathway (uronate pathway) (M00014)
